CDP-diacylglycerol biosynthesis in Vreelandella sedimenti

Class: Phospholipid metabolism. Proteins placed by automatic annotation (unreviewed entries).

Sub-pathway: CDP-diacylglycerol from sn-glycerol 3-phosphate
Step 3 of 3: phosphatidate cytidylyltransferase (EC 2.7.7.41). Genes: HZU72_09470 (A0A7Z0SPK6)
  a 1,2-diacyl-sn-glycero-3-phosphate + CTP + H(+) = a CDP-1,2-diacyl-sn-glycerol + diphosphate [RHEA:16229]
